Pathway: Galactose metabolism - Thioclava litoralis
KEGG pathway tlb00052
Organism: Thioclava litoralis (Prokaryotes > Bacteria > Alphaproteobacteria > Thioclava)
Genes are placed on KEGG's reference pathway by orthology. The organism may not use every step.
Only part of this genome's gene assignments is listed here.
Class: Metabolism > Carbohydrate metabolism

Reactions:
- UDP-alpha-D-galactose <=> UDP-glucose. UDP-glucose <=> UDP-alpha-D-galactose (R00291, EC 5.1.3.2). Catalysed by UDP-glucose 4-epimerase: galE (RPE78_07795).
- D-Glucose 1-phosphate <=> UDP-glucose. UTP + D-Glucose 1-phosphate <=> Diphosphate + UDP-glucose (R00289, EC 2.7.7.9). Catalysed by UTP--glucose-1-phosphate uridylyltransferase: galU (RPE78_07800).
- D-Glucose 1-phosphate <=> alpha-D-Glucose 6-phosphate (R00959, EC 5.4.2.2). Catalysed by phosphoglucomutase: RPE78_12125.
